MapMan bin: Phytohormone action > signalling peptides
Species: Triticum dicoccoides
Database: MapMan bin assignment (PLAZA 5.0)
Identifier: 11.10
Parent bin: Phytohormone action
Child terms with annotated genes: Phytohormone action > signalling peptides > NCRP (non-cysteine-rich-peptide) category (129); Phytohormone action > signalling peptides > CRP (cysteine-rich-peptide) category (127)

Phytohormone action > signalling peptides > NCRP (non-cysteine-rich-peptide) category (129):
TRIDC5AG029170, TRIDC1BG062340, TRIDC4BG016630, LOC119268475, TRIDC2BG034330, LOC119366318, TRIDC5AG029210, TRIDC1BG062370, TRIDC1AG054390, TRIDC1BG062470, TRIDC1AG049330, TRIDC7BG053170, TRIDC3BG058530, TRIDC4BG016620, TRIDC1BG062350, TRIDC1AG013580, TRIDC1BG020810, TRIDC2BG010860, TRIDC7AG051420, TRIDC2AG001450, TRIDC1AG004980, TRIDC5BG030740, TRIDC5AG039680, LOC119337463, TRIDC5BG001960,
TRIDC3BG028490, LOC119359424, TRIDC2AG048710, TRIDC3AG015000, TRIDC4AG043560, LOC119337910, LOC119303629, LOC119289003, TRIDC5AG029200, TRIDC1AG037150, LOC119328227, TRIDC1AG054510, LOC119267087, TRIDC1BG054600, TRIDC2BG001300, TRIDC1BG060600, LOC119285268, TRIDC1BG062390, LOC119288974, TRIDC1AG057940, TRIDC2AG076790, TRIDC5AG012060, LOC119341986, TRIDC3AG074650, LOC119328118,
TRIDC1AG054380, TRIDC2AG030670, TRIDC1BG062380, LOC119323724, TRIDC1BG020840, TRIDC3AG038750, TRIDC3AG051970, LOC119317191, LOC119366314, TRIDC1BG062240, LOC119300834, TRIDC5AG029180, TRIDC1AG037160, TRIDC6BG071070, TRIDC1AG054470, TRIDC1AG054480, TRIDC2BG076110, TRIDC5AG002150, TRIDC1AG054460, TRIDC4AG009190, TRIDC6AG032690, LOC119290836, LOC119367958, TRIDC4BG021300, LOC119278961,
LOC119330085, LOC119366317, LOC119354701, LOC119305477, TRIDC5BG014100, TRIDC1AG054520, LOC119281434, TRIDC2AG076740, LOC119319593, LOC119362528, LOC119278119, LOC119301577, LOC119308790, LOC119340220, LOC119365764, TRIDC6BG038970, LOC119309625, LOC119365807, LOC119367738, TRIDC3AG006780, TRIDC1BG062250, LOC119357061, LOC119368847, LOC119308843, LOC119267879,
TRIDC5BG069560, TRIDC3BG009250, LOC119307047, TRIDC1BG062260, TRIDC1AG054400, LOC119270071, LOC119330585, LOC119279346, TRIDC2AG014300, TRIDC5BG042170, TRIDC1BG042130, LOC119289001, LOC119349515, TRIDC4BG021980, TRIDC1BG019950, LOC119326285, TRIDC2BG046080, TRIDC3BG019610, TRIDC1BG006950, TRIDC1AG007720, TRIDC3BG025780, LOC119331239, TRIDC2BG040960, LOC119359623, LOC119301303,
LOC119293791, TRIDC1AG054500, TRIDC6BG022570, TRIDC6BG029130

Phytohormone action > signalling peptides > CRP (cysteine-rich-peptide) category (127):
- LOC119266951 (receptor-like protein kinase FERONIA)
- LOC119269433 (uncharacterized LOC119269433)
- LOC119270529 (GPI-anchored protein LLG1-like)
- LOC119271353 (rapid alkalinization factor-like)
- LOC119274753 (receptor-like protein kinase FERONIA)
- LOC119275735 (rapid alkalinization factor-like)
- LOC119277433 (EPIDERMAL PATTERNING FACTOR-like protein 6)
- LOC119278077 (EPIDERMAL PATTERNING FACTOR-like protein 9)
- LOC119281075 (protein RALF-like 9)
- LOC119284170 (probable receptor-like protein kinase At4g39110)
- LOC119286651 (peamaclein-like)
- LOC119288782 (egg cell-secreted protein 1.3-like)
- LOC119289158 (EPIDERMAL PATTERNING FACTOR-like protein 2)
- LOC119291494 (EPIDERMAL PATTERNING FACTOR-like protein 5)
- LOC119292029 (probable receptor-like protein kinase At5g24010)
- LOC119293309 (EPIDERMAL PATTERNING FACTOR-like protein 2)
- LOC119293369 (peamaclein-like)
- LOC119297400 (gibberellin-regulated protein 12-like)
- LOC119298014 (probable receptor-like protein kinase At5g61350)
- LOC119298019 (peamaclein-like)
- LOC119302678 (receptor-like protein kinase FERONIA)
- LOC119303640 (gibberellin-regulated protein 11-like)
- LOC119303734 (gibberellin-regulated protein 11-like)
- LOC119304124 (probable receptor-like protein kinase At5g24010)
- LOC119306261 (probable receptor-like protein kinase At5g61350)
- LOC119307739 (receptor-like protein kinase FERONIA)
- LOC119307863 (rapid alkalinization factor-like)
- LOC119311337 (gibberellin-regulated protein 12-like)
- LOC119311357 (receptor-like protein kinase FERONIA)
- LOC119311905 (peamaclein-like)
- LOC119314215 (EPIDERMAL PATTERNING FACTOR-like protein)
- LOC119317691 (GPI-anchored protein LLG1-like)
- LOC119317933 (uncharacterized LOC119317933)
- LOC119318113 (LRR receptor-like serine/threonine-protein kinase ER2)
- LOC119322941 (GPI-anchored protein LLG1-like)
- LOC119323923 (gibberellin-regulated protein 2-like)
- LOC119327633 (receptor-like protein kinase HERK 1)
- LOC119328732 (receptor-like protein kinase HERK 1)
- LOC119328774 (egg cell-secreted protein 1.3-like)
- LOC119335826 (egg cell-secreted protein 1.1-like)
- LOC119337347 (gibberellin-regulated protein 2-like)
- LOC119337681 (egg cell-secreted protein 1.1-like)
- LOC119340406 (receptor-like protein kinase FERONIA)
- LOC119341220 (receptor-like protein kinase HERK 1)
- LOC119341422 (gibberellin-regulated protein 5-like)
- LOC119354474 (probable receptor-like protein kinase At1g30570)
- LOC119356494 (probable receptor-like protein kinase At1g30570)
- LOC119357785 (GPI-anchored protein LLG1-like)
- LOC119358560 (peamaclein-like)
- LOC119359225 (peamaclein-like)
- LOC119359660 (GPI-anchored protein LLG1-like)
- LOC119360826 (GPI-anchored protein LLG1-like)
- LOC119363824 (probable receptor-like protein kinase At1g30570)
- LOC119365690 (probable receptor-like protein kinase At1g30570)
- LOC119366363 (receptor-like protein kinase HERK 1)
- LOC119366767 (peamaclein-like)
- LOC119367563 (gibberellin-regulated protein 7-like)
- LOC119367914 (snakin-2-like)
- LOC119368002 (protein TOO MANY MOUTHS-like)
- TRIDC1AG000890
- TRIDC1AG034220
- TRIDC1AG051860
- TRIDC1AG052020
- TRIDC1BG045710
- TRIDC1BG045720
- TRIDC1BG059530
- TRIDC1BG059910
- TRIDC2AG019650
- TRIDC2AG047170
- TRIDC2AG051750
- TRIDC2AG073700
- TRIDC2AG078240
- TRIDC2BG000970
- TRIDC2BG023650
- TRIDC2BG049720
- TRIDC2BG054810
- TRIDC2BG077470
- TRIDC2BG080430
- TRIDC2BG086210
- TRIDC3AG008540
- TRIDC3AG012550
- TRIDC3AG016500
- TRIDC3AG022850
- TRIDC3AG023790
- TRIDC3AG024460
- TRIDC3AG063960
- TRIDC3AG068640
- TRIDC3AG070260
- TRIDC3BG021360
- TRIDC3BG022410
- TRIDC3BG027250
- TRIDC3BG071730
- TRIDC3BG079490
- TRIDC3BG079670
- TRIDC3BG079710
- TRIDC3BG079760
- TRIDC3BG079820
- TRIDC3BG081960
- TRIDC3BG082680
- TRIDC4AG000050
- TRIDC4AG003840
- TRIDC4AG014010
- TRIDC4AG018910
- TRIDC4AG033120
- TRIDC4AG044970
- TRIDC4AG062720
- TRIDC4BG001720
- TRIDC4BG003730
- TRIDC4BG017340
- TRIDC4BG031060
- TRIDC4BG036320
- TRIDC5AG015350
- TRIDC5BG019570
- TRIDC5BG038190
- TRIDC6AG042630
- TRIDC6AG060640
- TRIDC6BG049840
- TRIDC6BG049850
- TRIDC6BG055600
- TRIDC6BG056720
- TRIDC7AG005720
- TRIDC7AG007100
- TRIDC7AG026210
- TRIDC7AG062540
- TRIDC7BG010400
- TRIDC7BG044700
- TRIDC7BG063490
